EMBL GEMs Sphingopyxis fribergensis Kp5 2: Cell Envelope Biosynthesis
Organism: Sphingopyxis fribergensis Kp5 2
115 reactions and 46 genes.
The model file names no subsystems; reactions are grouped by the subsystem or pathway that their identifiers have in BiGG, VMH, KEGG or MetaCyc, so a group may be only a fragment of its pathway.

1. 3-oxoacyl-[acyl-carrier-protein] reductase (n-C4:0) (3OAR40), EC 1.1.1.100
   Acetoacetyl-ACP + H+ + NADPH <=> (3R)-3-Hydroxyacyl-[acyl-carrier protein] + NADP+  (cytosol)
   Genes: WP_039570483.1 or WP_039574011.1 or WP_039575931.1 or WP_039577563.1

2. 3-hydroxyacyl-[acyl-carrier-protein] dehydratase (n-C4:0) (3HAD40), EC 4.2.1.58
   (3R)-3-Hydroxyacyl-[acyl-carrier protein] => But-2-enoyl-[acyl-carrier protein] + H2O  (cytosol)
   Genes: WP_039576055.1

3. Enoyl-[acyl-carrier-protein] reductase (NADH) (n-C4:0) (EAR40x), EC 2.3.1.-
   But-2-enoyl-[acyl-carrier protein] + H+ + NADH => Butyryl-ACP (n-C4:0ACP) + NAD+  (cytosol)
   Genes: WP_039572370.1 or WP_039575753.1

4. 3-oxoacyl-[acyl-carrier-protein] synthase (n-C6:0) (3OAS60), EC 2.3.1.86
   Butyryl-ACP (n-C4:0ACP) + H+ + Malonyl-[acyl-carrier protein] => 3-Oxohexanoyl-[acyl-carrier protein] + Acyl carrier protein + CO2  (cytosol)
   Genes: WP_039571228.1 or WP_039572613.1

5. 3-oxoacyl-[acyl-carrier-protein] reductase (n-C6:0) (3OAR60), EC 2.3.1.86
   3-Oxohexanoyl-[acyl-carrier protein] + H+ + NADPH <=> (R)-3-Hydroxyhexanoyl-[acyl-carrier protein] + NADP+  (cytosol)
   Genes: WP_039570483.1 or WP_039574011.1 or WP_039575931.1 or WP_039577563.1

6. 3-hydroxyacyl-[acyl-carrier-protein] dehydratase (n-C6:0) (3HAD60), EC 4.2.1.59
   (R)-3-Hydroxyhexanoyl-[acyl-carrier protein] => H2O + Trans-Hex-2-enoyl-[acyl-carrier protein]  (cytosol)
   Genes: WP_039576055.1

7. Enoyl-[acyl-carrier-protein] reductase (NADH) (n-C6:0) (EAR60x), EC 2.3.1.-
   H+ + NADH + Trans-Hex-2-enoyl-[acyl-carrier protein] => Hexanoyl-ACP (n-C6:0ACP) + NAD+  (cytosol)
   Genes: WP_039572370.1 or WP_039575753.1

8. 3-oxoacyl-[acyl-carrier-protein] synthase (n-C8:0) (3OAS80), EC 2.3.1.86
   H+ + Hexanoyl-ACP (n-C6:0ACP) + Malonyl-[acyl-carrier protein] => 3-Oxooctanoyl-[acyl-carrier protein] + Acyl carrier protein + CO2  (cytosol)
   Genes: WP_039571228.1 or WP_039572613.1

9. 3-oxoacyl-[acyl-carrier-protein] reductase (n-C8:0) (3OAR80), EC 2.3.1.86
   3-Oxooctanoyl-[acyl-carrier protein] + H+ + NADPH <=> (R)-3-Hydroxyoctanoyl-[acyl-carrier protein] + NADP+  (cytosol)
   Genes: WP_039570483.1 or WP_039574011.1 or WP_039575931.1 or WP_039577563.1

10. 3-hydroxyacyl-[acyl-carrier-protein] dehydratase (n-C8:0) (3HAD80), EC 4.2.1.59
   (R)-3-Hydroxyoctanoyl-[acyl-carrier protein] => H2O + Trans-Oct-2-enoyl-[acyl-carrier protein]  (cytosol)
   Genes: WP_039576055.1

11. Enoyl-[acyl-carrier-protein] reductase (NADH) (n-C8:0) (EAR80x), EC 2.3.1.-
   H+ + NADH + Trans-Oct-2-enoyl-[acyl-carrier protein] => NAD+ + Octanoyl-ACP (n-C8:0ACP)  (cytosol)
   Genes: WP_039572370.1 or WP_039575753.1

12. 3-oxoacyl-[acyl-carrier-protein] synthase (n-C10:0) (3OAS100), EC 2.3.1.86
   H+ + Malonyl-[acyl-carrier protein] + Octanoyl-ACP (n-C8:0ACP) => 3-Oxodecanoyl-[acyl-carrier protein] + Acyl carrier protein + CO2  (cytosol)
   Genes: WP_039571228.1 or WP_039572613.1

13. 3-oxoacyl-[acyl-carrier-protein] reductase (n-C10:0) (3OAR100), EC 2.3.1.86
   3-Oxodecanoyl-[acyl-carrier protein] + H+ + NADPH <=> (R)-3-Hydroxydecanoyl-[acyl-carrier protein] + NADP+  (cytosol)
   Genes: WP_039570483.1 or WP_039574011.1 or WP_039575931.1 or WP_039577563.1

14. 3-hydroxyacyl-[acyl-carrier-protein] dehydratase (n-C10:0) (3HAD100), EC 4.2.1.59
   (R)-3-Hydroxydecanoyl-[acyl-carrier protein] => H2O + Trans-Dec-2-enoyl-[acyl-carrier protein]  (cytosol)
   Genes: WP_039576055.1

15. Enoyl-[acyl-carrier-protein] reductase (NADH) (n-C10:0) (EAR100x), EC 2.3.1.-
   H+ + NADH + Trans-Dec-2-enoyl-[acyl-carrier protein] => Decanoyl-ACP (n-C10:0ACP) + NAD+  (cytosol)
   Genes: WP_039572370.1 or WP_039575753.1

16. 3-oxoacyl-[acyl-carrier-protein] synthase (n-C12:0) (3OAS120), EC 2.3.1.86
   Decanoyl-ACP (n-C10:0ACP) + H+ + Malonyl-[acyl-carrier protein] => 3-Oxododecanoyl-[acyl-carrier protein] + Acyl carrier protein + CO2  (cytosol)
   Genes: WP_039571228.1 or WP_039572613.1

17. 3-oxoacyl-[acyl-carrier-protein] reductase (n-C12:0) (3OAR120), EC 2.3.1.86
   3-Oxododecanoyl-[acyl-carrier protein] + H+ + NADPH <=> (R)-3-Hydroxydodecanoyl-[acyl-carrier protein] + NADP+  (cytosol)
   Genes: WP_039570483.1 or WP_039574011.1 or WP_039575931.1 or WP_039577563.1

18. 3-hydroxyacyl-[acyl-carrier-protein] dehydratase (n-C12:0) (3HAD120), EC 4.2.1.59
   (R)-3-Hydroxydodecanoyl-[acyl-carrier protein] => H2O + Trans-Dodec-2-enoyl-[acyl-carrier protein]  (cytosol)
   Genes: WP_039576055.1

19. Enoyl-[acyl-carrier-protein] reductase (NADH) (n-C12:0) (EAR120x), EC 2.3.1.-
   H+ + NADH + Trans-Dodec-2-enoyl-[acyl-carrier protein] => Dodecanoyl-ACP (n-C12:0ACP) + NAD+  (cytosol)
   Genes: WP_039572370.1 or WP_039575753.1

20. 3-oxoacyl-[acyl-carrier-protein] synthase (n-C14:0) (3OAS140), EC 2.3.1.86
   Dodecanoyl-ACP (n-C12:0ACP) + H+ + Malonyl-[acyl-carrier protein] => 3-Oxotetradecanoyl-[acyl-carrier protein] + Acyl carrier protein + CO2  (cytosol)
   Genes: WP_039571228.1 or WP_039572613.1

21. 3-oxoacyl-[acyl-carrier-protein] reductase (n-C14:0) (3OAR140), EC 2.3.1.86
   3-Oxotetradecanoyl-[acyl-carrier protein] + H+ + NADPH <=> (R)-3-Hydroxytetradecanoyl-[acyl-carrier protein] + NADP+  (cytosol)
   Genes: WP_039570483.1 or WP_039574011.1 or WP_039575931.1 or WP_039577563.1

22. 3-hydroxyacyl-[acyl-carrier-protein] dehydratase (n-C14:0) (3HAD140), EC 4.2.1.59
   (R)-3-Hydroxytetradecanoyl-[acyl-carrier protein] => H2O + Trans-Tetradec-2-enoyl-[acyl-carrier protein]  (cytosol)
   Genes: WP_039576055.1

23. Enoyl-[acyl-carrier-protein] reductase (NADH) (n-C14:0) (EAR140x), EC 2.3.1.-
   H+ + NADH + Trans-Tetradec-2-enoyl-[acyl-carrier protein] => Myristoyl-ACP (n-C14:0ACP) + NAD+  (cytosol)
   Genes: WP_039572370.1 or WP_039575753.1

24. 3-oxoacyl-[acyl-carrier-protein] synthase (n-C16:0) (3OAS160), EC 2.3.1.86
   H+ + Malonyl-[acyl-carrier protein] + Myristoyl-ACP (n-C14:0ACP) => 3-Oxohexadecanoyl-[acyl-carrier protein] + Acyl carrier protein + CO2  (cytosol)
   Genes: WP_039571228.1 or WP_039572613.1

25. 3-oxoacyl-[acyl-carrier-protein] reductase (n-C16:0) (3OAR160), EC 2.3.1.86
   3-Oxohexadecanoyl-[acyl-carrier protein] + H+ + NADPH <=> R-3-hydroxypalmitoyl-[acyl-carrier protein] + NADP+  (cytosol)
   Genes: WP_039570483.1 or WP_039574011.1 or WP_039575931.1 or WP_039577563.1

26. 3-hydroxyacyl-[acyl-carrier-protein] dehydratase (n-C16:0) (3HAD160), EC 4.2.1.59
   R-3-hydroxypalmitoyl-[acyl-carrier protein] => H2O + Trans-Hexadec-2-enoyl-[acyl-carrier protein]  (cytosol)
   Genes: WP_039576055.1

27. Enoyl-[acyl-carrier-protein] reductase (NADH) (n-C16:0) (EAR160x), EC 1.3.1.9
   H+ + NADH + Trans-Hexadec-2-enoyl-[acyl-carrier protein] => NAD+ + Palmitoyl-ACP (n-C16:0ACP)  (cytosol)
   Genes: WP_039572370.1 or WP_039575753.1

28. 3-oxoacyl-[acyl-carrier-protein] synthase (n-C18:0) (3OAS180), EC 2.3.1.41
   H+ + Malonyl-[acyl-carrier protein] + Palmitoyl-ACP (n-C16:0ACP) => 3-Oxooctadecanoyl-[acyl-carrier protein] + Acyl carrier protein + CO2  (cytosol)
   Genes: WP_039571228.1 or WP_039572613.1

29. 3-oxoacyl-[acyl-carrier-protein] reductase (n-C18:0) (3OAR180), EC 1.1.1.100
   3-Oxooctadecanoyl-[acyl-carrier protein] + H+ + NADPH <=> (R)-3-Hydroxyoctadecanoyl-[acyl-carrier protein] + NADP+  (cytosol)
   Genes: WP_039570483.1 or WP_039574011.1 or WP_039575931.1 or WP_039577563.1

30. 3-hydroxyacyl-[acyl-carrier-protein] dehydratase (n-C18:0) (3HAD180), EC 4.2.1.61
   (R)-3-Hydroxyoctadecanoyl-[acyl-carrier protein] => H2O + Trans-octadec-2-enoyl-[acyl-carrier protein]  (cytosol)
   Genes: WP_039576055.1

31. Enoyl-[acyl-carrier-protein] reductase (NADH) (n-C18:0) (EAR180x), EC 1.3.1.9
   H+ + NADH + Trans-octadec-2-enoyl-[acyl-carrier protein] => NAD+ + Octadecanoyl-ACP (n-C18:0ACP)  (cytosol)
   Genes: WP_039572370.1 or WP_039575753.1

32. Enoyl-[acyl-carrier-protein] reductase (NADPH) (n-C18:0) (EAR180y), EC 1.3.1.10
   H+ + NADPH + Trans-octadec-2-enoyl-[acyl-carrier protein] => NADP+ + Octadecanoyl-ACP (n-C18:0ACP)  (cytosol)
   Genes: WP_039572370.1

33. Acyl-[acyl-carrier-protein] synthetase (n-C14:0) (AACPS1), EC 6.2.1.20
   Acyl carrier protein + ATP + Tetradecanoate (n-C14:0) => AMP + Myristoyl-ACP (n-C14:0ACP) + Diphosphate  (cytosol)
   Genes: WP_039574192.1

34. Acyl-[acyl-carrier-protein] synthetase  (n-C14:1) (AACPS2), EC 6.2.1.20
   Acyl carrier protein + ATP + Tetradecenoate (n-C14:1) => AMP + Diphosphate + Cis-tetradec-7-enoyl-[acyl-carrier protein] (n-C14:1)  (cytosol)
   Genes: WP_039574192.1

35. 3-oxoacyl-[acyl-carrier-protein] synthase (n-C16:1) (3OAS161), EC 2.3.1.41
   H+ + Malonyl-[acyl-carrier protein] + Cis-tetradec-7-enoyl-[acyl-carrier protein] (n-C14:1) => 3-oxo-cis-palm-9-eoyl-[acyl-carrier protein] + Acyl carrier protein + CO2  (cytosol)
   Genes: WP_039571228.1 or WP_039572613.1

36. 3-oxoacyl-[acyl-carrier-protein] reductase (n-C16:1) (3OAR161), EC 1.1.1.100
   3-oxo-cis-palm-9-eoyl-[acyl-carrier protein] + H+ + NADPH => (R)-3-hydroxy-cis-palm-9-eoyl-[acyl-carrier protein] + NADP+  (cytosol)
   Genes: WP_039570483.1 or WP_039574011.1 or WP_039575931.1 or WP_039577563.1

37. 3-hydroxyacyl-[acyl-carrier-protein] dehydratase (n-C16:1) (3HAD161), EC 4.2.1.61
   (R)-3-hydroxy-cis-palm-9-eoyl-[acyl-carrier protein] => H2O + Trans-3-cis-9-palmitoleoyl-[acyl-carrier protein]  (cytosol)
   Genes: WP_039576055.1

38. Enoyl-[acyl-carrier-protein] reductase (NADH) (n-C16:1) (EAR161x), EC 1.3.1.9
   H+ + NADH + Trans-3-cis-9-palmitoleoyl-[acyl-carrier protein] => Cis-hexadec-9-enoyl-[acyl-carrier protein] (n-C16:1) + NAD+  (cytosol)
   Genes: WP_039572370.1 or WP_039575753.1

39. 3-oxoacyl-[acyl-carrier-protein] synthase (n-C18:1) (3OAS181), EC 2.3.1.179
   H+ + Cis-hexadec-9-enoyl-[acyl-carrier protein] (n-C16:1) + Malonyl-[acyl-carrier protein] => 3-oxo-cis-vacc-11-enoyl-[acyl-carrier protein] + Acyl carrier protein + CO2  (cytosol)
   Genes: WP_039571228.1 or WP_039572613.1

40. 3-oxoacyl-[acyl-carrier-protein] reductase (n-C18:1) (3OAR181), EC 1.1.1.100
   3-oxo-cis-vacc-11-enoyl-[acyl-carrier protein] + H+ + NADPH => (R)-3-hydroxy-cis-vacc-11-enoyl-[acyl-carrier protein] + NADP+  (cytosol)
   Genes: WP_039570483.1 or WP_039574011.1 or WP_039575931.1 or WP_039577563.1

41. 3-hydroxyacyl-[acyl-carrier-protein] dehydratase (n-C18:1) (3HAD181), EC 4.2.1.61
   (R)-3-hydroxy-cis-vacc-11-enoyl-[acyl-carrier protein] => H2O + Trans-3-cis-11-vacceoyl-[acyl-carrier protein]  (cytosol)
   Genes: WP_039576055.1

42. Enoyl-[acyl-carrier-protein] reductase (NADH) (n-C18:1) (EAR181x), EC 1.3.1.9
   H+ + NADH + Trans-3-cis-11-vacceoyl-[acyl-carrier protein] => NAD+ + Cis-octadec-11-enoyl-[acyl-carrier protein] (n-C18:1)  (cytosol)
   Genes: WP_039572370.1 or WP_039575753.1

43. Enoyl-[acyl-carrier-protein] reductase (NADPH) (n-C18:1) (EAR181y), EC 1.3.1.10
   H+ + NADPH + Trans-3-cis-11-vacceoyl-[acyl-carrier protein] => NADP+ + Cis-octadec-11-enoyl-[acyl-carrier protein] (n-C18:1)  (cytosol)
   Genes: WP_039572370.1

44. Acyl-[acyl-carrier-protein] synthetase  (n-C16:0) (AACPS3), EC 6.2.1.20
   Acyl carrier protein + ATP + Hexadecanoate (n-C16:0) => AMP + Palmitoyl-ACP (n-C16:0ACP) + Diphosphate  (cytosol)
   Genes: WP_039574192.1

45. Acyl-[acyl-carrier-protein] synthetase  (n-C16:1) (AACPS4)
   Acyl carrier protein + ATP + Hexadecenoate (n-C16:1) => AMP + Cis-hexadec-9-enoyl-[acyl-carrier protein] (n-C16:1) + Diphosphate  (cytosol)
   Genes: WP_039574192.1

46. Acyl-[acyl-carrier-protein] synthetase  (n-C18:1) (AACPS5)
   Acyl carrier protein + ATP + Octadecenoate (n-C18:1) => AMP + Cis-octadec-11-enoyl-[acyl-carrier protein] (n-C18:1) + Diphosphate  (cytosol)
   Genes: WP_039574192.1

47. Acyl-[acyl-carrier-protein] synthetase  (n-C18:0) (AACPS6), EC 6.2.1.20
   Acyl carrier protein + ATP + Octadecanoate (n-C18:0) => AMP + Octadecanoyl-ACP (n-C18:0ACP) + Diphosphate  (cytosol)
   Genes: WP_039574192.1

48. Acyl-[acyl-carrier-protein] synthetase  (n-C12:0) (AACPS7), EC 6.2.1.
   Acyl carrier protein + ATP + Dodecanoate (n-C12:0) => AMP + Dodecanoyl-ACP (n-C12:0ACP) + Diphosphate  (cytosol)
   Genes: WP_039574192.1

49. Acyl-[acyl-carrier-protein] synthetase  (n-C10:0) (AACPS8), EC 6.2.1.20
   Acyl carrier protein + ATP + Decanoate (n-C10:0) => AMP + Decanoyl-ACP (n-C10:0ACP) + Diphosphate  (cytosol)
   Genes: WP_039574192.1

50. Acyl-[acyl-carrier-protein] synthetase  (n-C8:0) (AACPS9), EC 6.2.1.
   Acyl carrier protein + ATP + Octanoate (n-C8:0) => AMP + Octanoyl-ACP (n-C8:0ACP) + Diphosphate  (cytosol)
   Genes: WP_039574192.1

51. Enoyl-[acyl-carrier-protein] reductase (NADPH) (n-C16:1) (EAR161y), EC 1.3.1.10
   H+ + NADPH + Trans-3-cis-9-palmitoleoyl-[acyl-carrier protein] => Cis-hexadec-9-enoyl-[acyl-carrier protein] (n-C16:1) + NADP+  (cytosol)
   Genes: WP_039572370.1

52. Enoyl-[acyl-carrier-protein] reductase (NADPH) (n-C16:0) (EAR160y), EC 1.3.1.10
   H+ + NADPH + Trans-Hexadec-2-enoyl-[acyl-carrier protein] => NADP+ + Palmitoyl-ACP (n-C16:0ACP)  (cytosol)
   Genes: WP_039572370.1

53. Enoyl-[acyl-carrier-protein] reductase (NADPH) (n-C14:0) (EAR140y), EC 2.3.1.86
   H+ + NADPH + Trans-Tetradec-2-enoyl-[acyl-carrier protein] => Myristoyl-ACP (n-C14:0ACP) + NADP+  (cytosol)
   Genes: WP_039572370.1

54. Enoyl-[acyl-carrier-protein] reductase (NADPH) (n-C12:0) (EAR120y), EC 2.3.1.86
   H+ + NADPH + Trans-Dodec-2-enoyl-[acyl-carrier protein] => Dodecanoyl-ACP (n-C12:0ACP) + NADP+  (cytosol)
   Genes: WP_039572370.1

55. Enoyl-[acyl-carrier-protein] reductase (NADPH) (n-C10:0) (EAR100y), EC 2.3.1.86
   H+ + NADPH + Trans-Dec-2-enoyl-[acyl-carrier protein] => Decanoyl-ACP (n-C10:0ACP) + NADP+  (cytosol)
   Genes: WP_039572370.1

56. Trans-2-decenoyl-ACP isomerase (T2DECAI)
   Trans-Dec-2-enoyl-[acyl-carrier protein] <=> Cis-dec-3-enoyl-[acyl-carrier protein] (n-C10:1)  (cytosol)
   Genes: WP_039576055.1

57. 3-oxoacyl-[acyl-carrier-protein] synthase (n-C12:1) (3OAS121), EC 2.3.1.41
   Cis-dec-3-enoyl-[acyl-carrier protein] (n-C10:1) + H+ + Malonyl-[acyl-carrier protein] => 3-oxo-cis-dodec-5-enoyl-[acyl-carrier protein] + Acyl carrier protein + CO2  (cytosol)
   Genes: WP_039571228.1 or WP_039572613.1

58. 3-oxoacyl-[acyl-carrier-protein] reductase (n-C12:1) (3OAR121), EC 1.1.1.100
   3-oxo-cis-dodec-5-enoyl-[acyl-carrier protein] + H+ + NADPH => (R)-3-hydroxy-cis-dodec-5-enoyl-[acyl-carrier protein] + NADP+  (cytosol)
   Genes: WP_039570483.1 or WP_039574011.1 or WP_039575931.1 or WP_039577563.1

59. 3-hydroxyacyl-[acyl-carrier-protein] dehydratase (n-C12:1) (3HAD121), EC 4.2.1.61
   (R)-3-hydroxy-cis-dodec-5-enoyl-[acyl-carrier protein] => H2O + Trans-3-cis-5-dodecenoyl-[acyl-carrier protein]  (cytosol)
   Genes: WP_039576055.1

60. Enoyl-[acyl-carrier-protein] reductase (NADH) (n-C12:1) (EAR121x), EC 1.3.1.9
   H+ + NADH + Trans-3-cis-5-dodecenoyl-[acyl-carrier protein] => Cis-dodec-5-enoyl-[acyl-carrier protein] (n-C12:1) + NAD+  (cytosol)
   Genes: WP_039572370.1 or WP_039575753.1

61. 3-oxoacyl-[acyl-carrier-protein] synthase (n-C14:1) (3OAS141), EC 2.3.1.41
   Cis-dodec-5-enoyl-[acyl-carrier protein] (n-C12:1) + H+ + Malonyl-[acyl-carrier protein] => 3-oxo-cis-myristol-7-eoyl-[acyl-carrier protein] + Acyl carrier protein + CO2  (cytosol)
   Genes: WP_039571228.1 or WP_039572613.1

62. 3-oxoacyl-[acyl-carrier-protein] reductase (n-C14:1) (3OAR141), EC 1.1.1.100
   3-oxo-cis-myristol-7-eoyl-[acyl-carrier protein] + H+ + NADPH => (R)-3-hydroxy-cis-myristol-7-eoyl-[acyl-carrier protein] + NADP+  (cytosol)
   Genes: WP_039570483.1 or WP_039574011.1 or WP_039575931.1 or WP_039577563.1

63. 3-hydroxyacyl-[acyl-carrier-protein] dehydratase (n-C14:1) (3HAD141), EC 4.2.1.61
   (R)-3-hydroxy-cis-myristol-7-eoyl-[acyl-carrier protein] => H2O + Trans-3-cis-7-myristoleoyl-[acyl-carrier protein]  (cytosol)
   Genes: WP_039576055.1

64. Enoyl-[acyl-carrier-protein] reductase (NADH) (n-C14:1) (EAR141x), EC 1.3.1.9
   H+ + NADH + Trans-3-cis-7-myristoleoyl-[acyl-carrier protein] => NAD+ + Cis-tetradec-7-enoyl-[acyl-carrier protein] (n-C14:1)  (cytosol)
   Genes: WP_039572370.1 or WP_039575753.1

65. Enoyl-[acyl-carrier-protein] reductase (NADPH) (n-C14:1) (EAR141y), EC 1.3.1.10
   H+ + NADPH + Trans-3-cis-7-myristoleoyl-[acyl-carrier protein] => NADP+ + Cis-tetradec-7-enoyl-[acyl-carrier protein] (n-C14:1)  (cytosol)
   Genes: WP_039572370.1

66. Enoyl-[acyl-carrier-protein] reductase (NADPH) (n-C12:1) (EAR121y), EC 1.3.1.10
   H+ + NADPH + Trans-3-cis-5-dodecenoyl-[acyl-carrier protein] => Cis-dodec-5-enoyl-[acyl-carrier protein] (n-C12:1) + NADP+  (cytosol)
   Genes: WP_039572370.1

67. Enoyl-[acyl-carrier-protein] reductase (NADPH) (n-C8:0) (EAR80y), EC 2.3.1.86
   H+ + NADPH + Trans-Oct-2-enoyl-[acyl-carrier protein] => NADP+ + Octanoyl-ACP (n-C8:0ACP)  (cytosol)
   Genes: WP_039572370.1

68. Enoyl-[acyl-carrier-protein] reductase (NADPH) (n-C6:0) (EAR60y), EC 2.3.1.86
   H+ + NADPH + Trans-Hex-2-enoyl-[acyl-carrier protein] => Hexanoyl-ACP (n-C6:0ACP) + NADP+  (cytosol)
   Genes: WP_039572370.1

69. Enoyl-[acyl-carrier-protein] reductase (NADPH) (n-C4:0) (EAR40y), EC 2.3.1.86
   But-2-enoyl-[acyl-carrier protein] + H+ + NADPH => Butyryl-ACP (n-C4:0ACP) + NADP+  (cytosol)
   Genes: WP_039572370.1

70. D-alanine-D-alanine ligase (reversible) (ALAALAr), EC 6.3.2.4
   2 D-Alanine + ATP <=> ADP + D-Alanyl-D-alanine + H+ + Phosphate  (cytosol)
   Genes: WP_039573135.1 or WP_039575892.1

71. UDP-N-acetylmuramoyl-L-alanyl-D-glutamyl-meso-2,6-diaminopimeloyl-D-alanyl-D-alanine synthetase (UGMDDS), EC 6.3.2.10
   D-Alanyl-D-alanine + ATP + UDP-N-acetylmuramoyl-L-alanyl-D-gamma-glutamyl-meso-2,6-diaminopimelate => ADP + H+ + Phosphate + UDP-N-acetylmuramoyl-L-alanyl-D-glutamyl-meso-2,6-diaminopimeloyl-D-alanyl-D-alanine  (cytosol)
   Genes: WP_039575909.1

72. Phospho-N-acetylmuramoyl-pentapeptide-transferase (meso-2,6-diaminopimelate) (PAPPT3), EC 2.7.8.13
   Undecaprenyl phosphate + UDP-N-acetylmuramoyl-L-alanyl-D-glutamyl-meso-2,6-diaminopimeloyl-D-alanyl-D-alanine => Undecaprenyl-diphospho-N-acetylmuramoyl-L-alanyl-D-glutamyl-meso-2,6-diaminopimeloyl-D-alanyl-D-alanine + UMP  (cytosol)
   Genes: WP_039575908.1

73. UDP-N-acetylglucosamine-N-acetylmuramyl-(pentapeptide)pyrophosphoryl-undecaprenol N-acetylglucosamine transferase (UAGPT3), EC 2.4.1.227
   UDP-N-acetyl-D-glucosamine + Undecaprenyl-diphospho-N-acetylmuramoyl-L-alanyl-D-glutamyl-meso-2,6-diaminopimeloyl-D-alanyl-D-alanine => H+ + Undecaprenyl-diphospho-N-acetylmuramoyl-(N-acetylglucosamine)-L-ala-D-glu-meso-2,6-diaminopimeloyl-D-ala-D-ala + UDP  (cytosol)
   Genes: WP_039575900.1

74. Ethanolamine ammonia-lyase (ETHAAL), EC 4.3.1.7
   Ethanolamine => Acetaldehyde + Ammonium  (cytosol)

75. Fatty-acid-CoA ligase (decanoate transport via vectoral Co-A coupling) (FACOAL100t2pp)
   ATP [cytosol] + CoA [cytosol] + Decanoate (n-C10:0) [periplasm] + H+ [periplasm] => AMP [cytosol] + Decanoyl-CoA (n-C10:0CoA) [cytosol] + H+ [cytosol] + Diphosphate [cytosol]
   Genes: WP_039571266.1 or WP_039575832.1 or WP_039579450.1 or WP_040110217.1 or WP_081997556.1 or WP_081997561.1

76. Fatty-acid-CoA thioesterase (decanoate) (FACOAE100), EC 3.1.2.2
   Decanoyl-CoA (n-C10:0CoA) + H2O => CoA + Decanoate (n-C10:0) + H+  (cytosol)
   Genes: WP_081997234.1

77. Fatty-acid-CoA ligase (dodecanoate transport via vectoral Co-A coupling) (FACOAL120t2pp)
   ATP [cytosol] + CoA [cytosol] + Dodecanoate (n-C12:0) [periplasm] + H+ [periplasm] => AMP [cytosol] + Dodecanoyl-CoA (n-C12:0CoA) [cytosol] + H+ [cytosol] + Diphosphate [cytosol]
   Genes: WP_039571266.1 or WP_039575832.1 or WP_039579450.1 or WP_040110217.1 or WP_081997556.1 or WP_081997561.1

78. Fatty-acid-CoA thioesterase (dodecanoate) (FACOAE120), EC 3.1.2.2
   Dodecanoyl-CoA (n-C12:0CoA) + H2O => CoA + Dodecanoate (n-C12:0) + H+  (cytosol)
   Genes: WP_081997234.1

79. Fatty-acid-CoA ligase (tetradecanoate transport via vectoral Co-A coupling) (FACOAL140t2pp)
   ATP [cytosol] + CoA [cytosol] + H+ [periplasm] + Tetradecanoate (n-C14:0) [periplasm] => AMP [cytosol] + H+ [cytosol] + Diphosphate [cytosol] + Tetradecanoyl-CoA (n-C14:0CoA) [cytosol]
   Genes: WP_039571266.1 or WP_039575832.1 or WP_039579450.1 or WP_040110217.1 or WP_081997556.1 or WP_081997561.1

80. Fatty-acid-CoA thioesterase (tetradecanoate) (FACOAE140), EC 3.1.2.2
   H2O + Tetradecanoyl-CoA (n-C14:0CoA) => CoA + H+ + Tetradecanoate (n-C14:0)  (cytosol)
   Genes: WP_039580873.1 or WP_081997234.1

81. Fatty-acid-CoA ligase (tetradecenoate transport via vectoral Co-A coupling) (FACOAL141t2pp)
   ATP [cytosol] + CoA [cytosol] + H+ [periplasm] + Tetradecenoate (n-C14:1) [periplasm] => AMP [cytosol] + H+ [cytosol] + Diphosphate [cytosol] + Tetradecenoyl-CoA (n-C14:1CoA) [cytosol]
   Genes: WP_039571266.1 or WP_039575832.1 or WP_039579450.1 or WP_040110217.1 or WP_081997556.1 or WP_081997561.1

82. Fatty-acid-CoA thioesterase (tetradecenoate) (FACOAE141)
   H2O + Tetradecenoyl-CoA (n-C14:1CoA) => CoA + H+ + Tetradecenoate (n-C14:1)  (cytosol)
   Genes: WP_081997234.1

83. Fatty-acid-CoA ligase (hexadecanoate transport via vectoral Co-A coupling) (FACOAL160t2pp)
   ATP [cytosol] + CoA [cytosol] + H+ [periplasm] + Hexadecanoate (n-C16:0) [periplasm] => AMP [cytosol] + H+ [cytosol] + Palmitoyl-CoA (n-C16:0CoA) [cytosol] + Diphosphate [cytosol]
   Genes: WP_039571266.1 or WP_039575832.1 or WP_039579450.1 or WP_040110217.1 or WP_081997556.1 or WP_081997561.1

84. Fatty-acid-CoA thioesterase (hexadecanoate) (FACOAE160), EC 3.1.2.22
   H2O + Palmitoyl-CoA (n-C16:0CoA) => CoA + H+ + Hexadecanoate (n-C16:0)  (cytosol)
   Genes: WP_039580873.1 or WP_081997234.1

85. Fatty-acid-CoA ligase (hexadecenoate transport via vectoral Co-A coupling) (FACOAL161t2pp)
   ATP [cytosol] + CoA [cytosol] + H+ [periplasm] + Hexadecenoate (n-C16:1) [periplasm] => AMP [cytosol] + H+ [cytosol] + Hexadecenoyl-CoA (n-C16:1CoA) [cytosol] + Diphosphate [cytosol]
   Genes: WP_039571266.1 or WP_039575832.1 or WP_039579450.1 or WP_040110217.1 or WP_081997556.1 or WP_081997561.1

86. Fatty-acid-CoA thioesterase (hexadecenoate) (FACOAE161)
   H2O + Hexadecenoyl-CoA (n-C16:1CoA) => CoA + H+ + Hexadecenoate (n-C16:1)  (cytosol)
   Genes: WP_039580873.1 or WP_081997234.1

87. Fatty-acid-CoA ligase (octadecanoate transport via vectoral Co-A coupling) (FACOAL180t2pp)
   ATP [cytosol] + CoA [cytosol] + H+ [periplasm] + Octadecanoate (n-C18:0) [periplasm] => AMP [cytosol] + H+ [cytosol] + Diphosphate [cytosol] + Stearoyl-CoA (n-C18:0CoA) [cytosol]
   Genes: WP_039571266.1 or WP_039575832.1 or WP_039579450.1 or WP_040110217.1 or WP_081997556.1 or WP_081997561.1

88. Fatty-acid-CoA thioesterase (octadecanoate) (FACOAE180), EC 3.1.2.2
   H2O + Stearoyl-CoA (n-C18:0CoA) => CoA + H+ + Octadecanoate (n-C18:0)  (cytosol)
   Genes: WP_081997234.1

89. Fatty-acid-CoA ligase (octadecenoate transport via vectoral Co-A coupling) (FACOAL181t2pp)
   ATP [cytosol] + CoA [cytosol] + H+ [periplasm] + Octadecenoate (n-C18:1) [periplasm] => AMP [cytosol] + H+ [cytosol] + Octadecenoyl-CoA (n-C18:1CoA) [cytosol] + Diphosphate [cytosol]
   Genes: WP_039571266.1 or WP_039575832.1 or WP_039579450.1 or WP_040110217.1 or WP_081997556.1 or WP_081997561.1

90. Fatty-acid-CoA thioesterase (octadecenoate) (FACOAE181)
   H2O + Octadecenoyl-CoA (n-C18:1CoA) => CoA + H+ + Octadecenoate (n-C18:1)  (cytosol)
   Genes: WP_081997234.1

91. Fatty-acid-CoA ligase (hexanoate transport via vectoral Co-A coupling) (FACOAL60t2pp)
   ATP [cytosol] + CoA [cytosol] + H+ [periplasm] + Hexanoate (n-C6:0) [periplasm] => AMP [cytosol] + H+ [cytosol] + Hexanoyl-CoA (n-C6:0CoA) [cytosol] + Diphosphate [cytosol]
   Genes: WP_039571266.1 or WP_039575832.1 or WP_039579450.1 or WP_040110217.1 or WP_081997556.1 or WP_081997561.1

92. Fatty-acid-CoA thioesterase (hexanoate) (FACOAE60)
   H2O + Hexanoyl-CoA (n-C6:0CoA) => CoA + H+ + Hexanoate (n-C6:0)  (cytosol)
   Genes: WP_081997234.1

93. Fatty-acid-CoA ligase (octanoate transport via vectoral Co-A coupling) (FACOAL80t2pp)
   ATP [cytosol] + CoA [cytosol] + H+ [periplasm] + Octanoate (n-C8:0) [periplasm] => AMP [cytosol] + H+ [cytosol] + Octanoyl-CoA (n-C8:0CoA) [cytosol] + Diphosphate [cytosol]
   Genes: WP_039571266.1 or WP_039575832.1 or WP_039579450.1 or WP_040110217.1 or WP_081997556.1 or WP_081997561.1

94. Fatty-acid-CoA thioesterase (octanoate) (FACOAE80)
   H2O + Octanoyl-CoA (n-C8:0CoA) => CoA + H+ + Octanoate (n-C8:0)  (cytosol)
   Genes: WP_081997234.1

95. Glucosamine-1-phosphate N-acetyltransferase (G1PACT), EC 2.3.1.157
   Acetyl-CoA + D-Glucosamine 1-phosphate => N-Acetyl-D-glucosamine 1-phosphate + CoA + H+  (cytosol)
   Genes: WP_039571680.1 or WP_039573487.1

96. UDP-N-acetylglucosamine diphosphorylase (UAGDP), EC 2.7.7.23
   N-Acetyl-D-glucosamine 1-phosphate + H+ + UTP => Diphosphate + UDP-N-acetyl-D-glucosamine  (cytosol)
   Genes: WP_039571680.1 or WP_039573487.1

97. UDP-N-acetylglucosamine 1-carboxyvinyltransferase (UAGCVT), EC 2.5.1.7
   Phosphoenolpyruvate + UDP-N-acetyl-D-glucosamine => Phosphate + UDP-N-acetyl-3-O-(1-carboxyvinyl)-D-glucosamine  (cytosol)
   Genes: WP_039572242.1

98. UDP-N-acetylenolpyruvoylglucosamine reductase (UAPGR), EC 1.3.1.98
   H+ + NADPH + UDP-N-acetyl-3-O-(1-carboxyvinyl)-D-glucosamine => NADP+ + UDP-N-acetylmuramate  (cytosol)
   Genes: WP_039575894.1

99. UDP-N-acetylmuramoyl-L-alanine synthetase (UAMAS), EC 6.3.2.8
   L-Alanine + ATP + UDP-N-acetylmuramate => ADP + H+ + Phosphate + UDP-N-acetylmuramoyl-L-alanine  (cytosol)
   Genes: WP_039575897.1

100. UDP-N-acetylmuramoyl-L-alanyl-D-glutamate synthetase (UAMAGS), EC 6.3.2.9
   ATP + D-Glutamate + UDP-N-acetylmuramoyl-L-alanine => ADP + H+ + Phosphate + UDP-N-acetylmuramoyl-L-alanyl-D-glutamate  (cytosol)
   Genes: WP_039575905.1

101. UDP-N-acetylmuramoyl-L-alanyl-D-glutamyl-meso-2,6-diaminopimelate synthetase (UAAGDS), EC 6.3.2.13
   Meso-2,6-Diaminoheptanedioate + ATP + UDP-N-acetylmuramoyl-L-alanyl-D-glutamate => ADP + H+ + Phosphate + UDP-N-acetylmuramoyl-L-alanyl-D-gamma-glutamyl-meso-2,6-diaminopimelate  (cytosol)
   Genes: WP_039575912.1

102. UTP-glucose-1-phosphate uridylyltransferase (irreversible) (GALUi), EC 2.7.7.9
   D-Glucose 1-phosphate + H+ + UTP => Diphosphate + UDPglucose  (cytosol)
   Genes: WP_039571636.1 or WP_039574874.1 or WP_039576278.1 or WP_052208716.1

103. UDPglucose 6-dehydrogenase (UDPGD), EC 1.1.1.22
   H2O + 2 NAD+ + UDPglucose => 3 H+ + 2 NADH + UDP-D-glucuronate  (cytosol)
   Genes: WP_039576285.1 or WP_052208074.1

104. Glutamine-fructose-6-phosphate transaminase (GF6PTA), EC 2.6.1.16
   D-Fructose 6-phosphate + L-Glutamine => D-Glucosamine 6-phosphate + L-Glutamate  (cytosol)
   Genes: WP_039573497.1 or WP_081997374.1

105. Phosphoglucosamine mutase (PGAMT), EC 5.4.2.10
   D-Glucosamine 1-phosphate <=> D-Glucosamine 6-phosphate  (cytosol)
   Genes: WP_039573418.1

106. Glutamate racemase (GLUR), EC 5.1.1.3
   D-Glutamate <=> L-Glutamate  (cytosol)
   Genes: WP_039574032.1

107. Murein D,D-carboxypeptidase (murein5px4p) (periplasm) (MDDCP1ex), EC 3.4.16.4
   H2O + Two disacharide linked murein units, pentapeptide crosslinked tetrapeptide (A2pm->D-ala) (middle of chain) => D-Alanine + Two disacharide linked murein units, tetrapeptide corsslinked tetrapeptide (A2pm->D-ala) (middle of chain)  (extracellular space)
   Genes: WP_081997269.1

108. Murein D,D-carboxypeptidase (murein5px4px4p) (periplasm) (MDDCP2ex), EC 3.4.16.4
   H2O + Three disacharide linked murein units (pentapeptide crosslinked tetrapeptide (A2pm->D-ala) tetrapeptide corsslinked tetrapeptide (A2pm->D-ala)) (middle of chain) => D-Alanine + Three disacharide linked murein units (tetrapeptide crosslinked tetrapeptide (A2pm->D-ala) & tetrapeptide corsslinked tetrapeptide (A2pm->D-ala)) (middle of chain)  (extracellular space)
   Genes: WP_081997269.1

109. Murein D,D-carboxypeptidase (murein5p5p) (periplasm) (MDDCP3ex), EC 3.4.16.4
   H2O + Two linked disacharide pentapeptide murein units (uncrosslinked, middle of chain) => D-Alanine + Two linked disacharide pentapeptide and tetrapeptide murein units (uncrosslinked, middle of chain)  (extracellular space)
   Genes: WP_081997269.1

110. Murein D,D-carboxypeptidase (murein5p4p) (periplasm) (MDDCP4ex), EC 3.4.16.4
   H2O + Two linked disacharide pentapeptide and tetrapeptide murein units (uncrosslinked, middle of chain) => D-Alanine + Two linked disacharide tetrapeptide murein units (uncrosslinked, middle of chain)  (extracellular space)
   Genes: WP_081997269.1

111. Murein D,D-carboxypeptidase (murein5p3p) (periplasm) (MDDCP5ex), EC 3.4.16.4
   H2O + Two linked disacharide pentapeptide and tripeptide murein units (uncrosslinked, middle of chain) => D-Alanine + Two linked disacharide tetrapeptide and tripeptide murein units (uncrosslinked, middle of chain)  (extracellular space)
   Genes: WP_081997269.1

112. Myo-inositol 1-phosphatase (MI1PP), EC 3.1.3.25
   H2O + 1D-myo-Inositol 1-phosphate => Myo-Inositol + Phosphate  (cytosol)
   Genes: WP_039573788.1 or WP_039576647.1

113. Undecaprenyl-diphosphatase (UDCPDP)
   H2O + Undecaprenyl diphosphate => H+ + Phosphate + Undecaprenyl phosphate  (cytosol)
   Genes: WP_039575707.1 or WP_040110233.1

114. GDP-mannose phyrophosphatase (GDPMNP), EC 3.6.1.21
   GDP-D-mannose + H2O => GMP + 2 H+ + D-Mannose 1-phosphate  (cytosol)

115. Mannose-1-phosphate guanylyltransferase (GDP) (MAN1PT2), EC 2.7.7.22
   GDP + H+ + D-Mannose 1-phosphate => GDP-D-mannose + Phosphate  (cytosol)
   Genes: WP_039574609.1

Genes: WP_039576055.1, WP_039570483.1, WP_039574011.1, WP_039575931.1, WP_039577563.1, WP_039571228.1, WP_039572613.1, WP_039574192.1, WP_039573135.1, WP_039575892.1, WP_039572370.1, WP_039575753.1, WP_081997234.1, WP_039580873.1, WP_039571266.1, WP_039575832.1, WP_039579450.1, WP_040110217.1, WP_081997556.1, WP_081997561.1, WP_039571680.1, WP_039573487.1, WP_039571636.1, WP_039574874.1, WP_039576278.1, WP_052208716.1, WP_039573497.1, WP_081997374.1, WP_039574032.1, WP_039574609.1, WP_081997269.1, WP_039573788.1, WP_039576647.1, WP_039575908.1, WP_039573418.1, WP_039575912.1, WP_039572242.1, WP_039575900.1, WP_039575905.1, WP_039575897.1, WP_039575894.1, WP_039575707.1, WP_040110233.1, WP_039576285.1, WP_052208074.1, WP_039575909.1